Dimethylallyl diphosphate biosynthesis in Lysobacter silvisoli

Class: Isoprenoid biosynthesis. Proteins placed by automatic annotation (unreviewed entries).

Sub-pathway: dimethylallyl diphosphate from (2E)-4-hydroxy-3-methylbutenyl diphosphate
Step 1 of 1: 4-hydroxy-3-methylbut-2-enyl diphosphate reductase (EC 1.17.7.4). Genes: ispH (DX914_07605, A0A371K4U9)
  dimethylallyl diphosphate + 2 oxidized [2Fe-2S]-[ferredoxin] + H2O = (2E)-4-hydroxy-3-methylbut-2-enyl diphosphate + 2 reduced [2Fe-2S]-[ferredoxin] + 2 H(+) [RHEA:24825]
  isopentenyl diphosphate + 2 oxidized [2Fe-2S]-[ferredoxin] + H2O = (2E)-4-hydroxy-3-methylbut-2-enyl diphosphate + 2 reduced [2Fe-2S]-[ferredoxin] + 2 H(+) [RHEA:24488]
